A KEGG organism pathway
Organism: Jiella pelagia (Prokaryotes > Bacteria > Alphaproteobacteria > Jiella)
Derived from the reference map by orthology, which does not show that the pathway is active here.
Only part of this genome's gene assignments is listed here.

Genes
secB (OH818_10975): preprotein translocase subunit SecB [K03071]
secE (OH818_20155): preprotein translocase subunit SecE [K03073]
secY (OH818_20325): preprotein translocase subunit SecY [K03076]
lepB (OH818_06805): signal peptidase I [K03100; EC 3.4.21.89]
lspA (OH818_13025): signal peptidase II [K03101; EC 3.4.23.36]
lspA (OH818_28310): signal peptidase II [K03101; EC 3.4.23.36]
ftsY (OH818_10130): fused signal recognition particle receptor [K03110]
tatC (OH818_02500): sec-independent protein translocase protein TatC [K03118]
yidC (OH818_04765): YidC/Oxa1 family membrane protein insertase [K03217]

Name of this pathway: Protein export - Jiella pelagia
KEGG pathway jie03060
Class: Genetic Information Processing > Folding, sorting and degradation

The protein export is the active transport of proteins from the cytoplasm to the exterior of the cell, or to the periplasmic compartment in Gram-negative bacteria. The sec dependent pathway is the general protein export system that transports newly synthesized proteins into or across the cell membrane. The translocation channel is formed from a conserved trimeric membrane protein complex, called the Sec61/SecY complex. The twin-arginine translocation (Tat) pathway is another protein transport system that transports folded proteins in bacteria, archaea, and chloroplasts. Many Tat systems comprise three functionally different membrane proteins, TatA, TatB, and TatC, but TatA and TatE seem to have overlapping functions, with TatA having by far the more important role.
